Organism: Thermoanaerobacter thermohydrosulfuricus WC1. Proteins placed by automatic annotation (unreviewed entries).

Sub-pathway: D-glyceraldehyde 3-phosphate and beta-D-fructose 6-phosphate from D-ribose 5-phosphate and D-xylulose 5-phosphate (non-oxidative stage)
Step 2 of 3: transaldolase (EC 2.2.1.2). Genes: tal (TthWC1_2255, M8CV68)
  D-sedoheptulose 7-phosphate + D-glyceraldehyde 3-phosphate = D-erythrose 4-phosphate + beta-D-fructose 6-phosphate [RHEA:17053]

Sub-pathway: D-ribulose 5-phosphate from D-glucose 6-phosphate (oxidative stage)
Step 1 of 3: glucose-6-phosphate dehydrogenase (NADP(+)) (EC 1.1.1.49); glucose-6-phosphate dehydrogenase [NAD(P)(+)] (EC 1.1.1.363). Genes: zwf (TthWC1_2332, M8CUZ1)
  D-glucose 6-phosphate + NADP(+) = 6-phospho-D-glucono-1,5-lactone + NADPH + H(+) [RHEA:15841]
Step 3 of 3: phosphogluconate dehydrogenase (NADP(+)-dependent, decarboxylating) (EC 1.1.1.44). Genes: TthWC1_2439 (M8CLG1)
  6-phospho-D-gluconate + NADP(+) = D-ribulose 5-phosphate + CO2 + NADPH [RHEA:10116]

Pathway: pentose phosphate pathway (carbohydrate degradation) in Thermoanaerobacter thermohydrosulfuricus WC1.
